Aminoacyl-tRNA synthetases in Arcanobacterium haemolyticum DSM 20595

Genome GCF_000092365.1 (Actinomycetota); 21 of 26 orthologous groups present.

- AlaS, Alanyl-tRNA synthetase (COG0013; EC 6.1.1.7): ARCH_RS04280 (WP_013170064.1, 890 aa)
- ArgS, Arginyl-tRNA synthetase (COG0018; EC 6.1.1.19): ARCH_RS01790 (WP_013169604.1, 557 aa)
- AspS, Aspartyl-tRNA synthetase (COG0173; EC 6.1.1.12): ARCH_RS04255 (WP_041640362.1, 605 aa)
- CysS, Cysteinyl-tRNA synthetase (COG0215; EC 6.1.1.16): ARCH_RS08330 (WP_013170830.1, 475 aa)
- GatA, Asp-tRNAAsn/Glu-tRNAGln amidotransferase A subunit or related amidase (COG0154; EC 6.3.5.7): ARCH_RS02135 (WP_013169672.1, 499 aa)
- GatB, Asp-tRNAAsn/Glu-tRNAGln amidotransferase B subunit (COG0064): ARCH_RS02140 (WP_013169673.1, 497 aa)
- GatC, Asp-tRNAAsn/Glu-tRNAGln amidotransferase C subunit (COG0721): ARCH_RS02130 (WP_013169671.1, 98 aa)
- GRS1, Glycyl-tRNA synthetase (COG0423; EC 6.1.1.14): ARCH_RS03515 (WP_013169923.1, 464 aa)
- HisS, Histidyl-tRNA synthetase (COG0124; EC 6.1.1.21): ARCH_RS03515 (WP_013169923.1, 464 aa), ARCH_RS04230 (WP_013170054.1, 441 aa)
- IleS, Isoleucyl-tRNA synthetase (COG0060; EC 6.1.1.5): ARCH_RS02825 (WP_013169792.1, 1059 aa)
- LeuS, Leucyl-tRNA synthetase (COG0495; EC 6.1.1.4): ARCH_RS05090 (WP_013170216.1, 959 aa)
- LysU, Lysyl-tRNA synthetase (class II) (COG1190; EC 6.1.1.6): ARCH_RS01340 (WP_013169517.1, 529 aa), ARCH_RS05175 (WP_013170234.1, 1062 aa)
- MetG, Methionyl-tRNA synthetase (COG0143; EC 6.1.1.10): ARCH_RS08000 (WP_013170769.1, 601 aa)
- PheS, Phenylalanyl-tRNA synthetase alpha subunit (COG0016; EC 6.1.1.20): ARCH_RS04880 (WP_013170175.1, 360 aa)
- PheT, Phenylalanyl-tRNA synthetase beta subunit (COG0072; EC 6.1.1.20): ARCH_RS04875 (WP_013170174.1, 859 aa)
- ProS, Prolyl-tRNA synthetase (COG0442; EC 6.1.1.15): ARCH_RS03095 (WP_013169843.1, 595 aa)
- SerS, Seryl-tRNA synthetase (COG0172; EC 6.1.1.11): ARCH_RS08800 (WP_013170920.1, 425 aa)
- TrpS, Tryptophanyl-tRNA synthetase (COG0180; EC 6.1.1.2): ARCH_RS01980 (WP_013169642.1, 368 aa)
- TyrS, Tyrosyl-tRNA synthetase (COG0162; EC 6.1.1.1): ARCH_RS04845 (WP_013170168.1, 419 aa)
- ThrS, Threonyl-tRNA synthetase (COG0441; EC 6.1.1.3): ARCH_RS04140 (WP_041640360.1, 676 aa)
- ValS, Valyl-tRNA synthetase (COG0525; EC 6.1.1.9): ARCH_RS02805 (WP_013169789.1, 890 aa)
Not found in this genome: AsnS (COG0017), GlyS (COG0751), GlyQ (COG0752), LysS (COG1384), SepRS (COG2024)
